Glycolysis in Cyanobacterium aponinum PCC 10605

Class: Carbohydrate degradation. Proteins placed by automatic annotation (unreviewed entries).

Sub-pathway: D-glyceraldehyde 3-phosphate and glycerone phosphate from D-glucose
Step 2 of 4: glucose-6-phosphate isomerase (EC 5.3.1.9). Genes: pgi (Cyan10605_3007, K9Z8L2)
  alpha-D-glucose 6-phosphate = beta-D-fructose 6-phosphate [RHEA:11816]
Step 4 of 4: fructose-bisphosphate aldolase (EC 4.1.2.13). Genes: Cyan10605_3023 (K9Z8M9)
  beta-D-fructose 1,6-bisphosphate = D-glyceraldehyde 3-phosphate + dihydroxyacetone phosphate [RHEA:14729]

Sub-pathway: D-glyceraldehyde 3-phosphate from glycerone phosphate
Step 1 of 1: triose-phosphate isomerase (EC 5.3.1.1). Genes: tpiA (Cyan10605_0111, K9Z135)
  D-glyceraldehyde 3-phosphate = dihydroxyacetone phosphate [RHEA:18585]

Sub-pathway: pyruvate from D-glyceraldehyde 3-phosphate
Step 2 of 5: phosphoglycerate kinase (EC 2.7.2.3). Genes: pgk (Cyan10605_1030, K9Z1S5)
  (2R)-3-phosphoglycerate + ATP = (2R)-3-phospho-glyceroyl phosphate + ADP [RHEA:14801]
Step 3 of 5: phosphoglycerate mutase (2,3-diphosphoglycerate-dependent) (EC 5.4.2.11); phosphoglycerate mutase (2,3-diphosphoglycerate-independent) (EC 5.4.2.12). Genes: gpmI (Cyan10605_0185, K9YZG3)
  (2R)-2-phosphoglycerate = (2R)-3-phosphoglycerate [RHEA:15901]
Step 4 of 5: phosphopyruvate hydratase (EC 4.2.1.11). Genes: eno (Cyan10605_1314, K9Z2Q2)
  (2R)-2-phosphoglycerate = phosphoenolpyruvate + H2O [RHEA:10164]
Step 5 of 5: pyruvate kinase (EC 2.7.1.40). Genes: Cyan10605_0169 (K9YZF0), Cyan10605_1526 (K9Z4X7)
  pyruvate + ATP = phosphoenolpyruvate + ADP + H(+) [RHEA:18157]

Not placed at a step:
Other members. Genes: Cyan10605_2678 (K9Z7P9)
